Pathway: Glycine, serine and threonine metabolism - Corynebacterium minutissimum
KEGG pathway cmin00260
Organism: Corynebacterium minutissimum (Prokaryotes > Bacteria > Actinomycetota > Corynebacterium)
Genes are placed on KEGG's reference pathway by orthology. The organism may not use every step.
Class: Metabolism > Amino acid metabolism

Serine is derived from 3-phospho-D-glycerate, an intermediate of glycolysis, and glycine is derived from serine. Threonine is an essential amino acid, which animals cannot synthesize. In bacteria and plants, threonine is derived from aspartate.

Threonine biosynthesis, aspartate => homoserine => threonine (module M00018, complete in this genome)
Step 1: L-Aspartate => 4-Phospho-L-aspartate. ATP + L-Aspartate <=> ADP + 4-Phospho-L-aspartate (R00480, EC 2.7.2.4). Catalysed by aspartate kinase: lysC (NCTC10288_02357).
Step 2: 4-Phospho-L-aspartate => L-Aspartate 4-semialdehyde. L-Aspartate 4-semialdehyde + Orthophosphate + NADP+ <=> 4-Phospho-L-aspartate + NADPH + H+ (R02291, EC 1.2.1.11). Catalysed by aspartate-semialdehyde dehydrogenase: asd (NCTC10288_02356).
Step 3: L-Aspartate 4-semialdehyde <=> L-Homoserine. L-Homoserine + NAD+ <=> L-Aspartate 4-semialdehyde + NADH + H+ (R01773, EC 1.1.1.3). Catalysed by homoserine dehydrogenase: hom (NCTC10288_01489). Alternatively: L-Homoserine + NADP+ <=> L-Aspartate 4-semialdehyde + NADPH + H+ (R01775, EC 1.1.1.3). Catalysed by homoserine dehydrogenase: hom.
Step 4: L-Homoserine => O-Phospho-L-homoserine. ATP + L-Homoserine <=> ADP + O-Phospho-L-homoserine (R01771, EC 2.7.1.39). Catalysed by homoserine kinase: thrB (NCTC10288_01488).
Step 5: O-Phospho-L-homoserine => L-Threonine. O-Phospho-L-homoserine + H2O <=> L-Threonine + Orthophosphate (R01466, EC 4.2.3.1). Catalysed by threonine synthase: thrC (NCTC10288_00752).

Serine biosynthesis, glycerate-3P => serine (module M00020, complete in this genome)
Step 1: 3-Phospho-D-glycerate <=> 3-Phosphonooxypyruvate. 3-Phospho-D-glycerate + NAD+ <=> 3-Phosphonooxypyruvate + NADH + H+ (R01513, EC 1.1.1.95). Catalysed by D-3-phosphoglycerate dehydrogenase / 2-oxoglutarate reductase: serA (NCTC10288_01395).
Step 2: 3-Phosphonooxypyruvate <=> O-Phospho-L-serine. O-Phospho-L-serine + 2-Oxoglutarate <=> 3-Phosphonooxypyruvate + L-Glutamate (R04173, EC 2.6.1.52). Catalysed by phosphoserine aminotransferase: serC (NCTC10288_01769).
Step 3: O-Phospho-L-serine => L-Serine. O-Phospho-L-serine + H2O <=> L-Serine + Orthophosphate (R00582, EC 3.1.3.3). Catalysed by phosphoserine phosphatase: serB_1 (NCTC10288_00460).

Glycine cleavage system (module M00621, complete in this genome)
Step 1: Glycine + Lipoylprotein <=> [Protein]-S8-aminomethyldihydrolipoyllysine + CO2 (R03425, EC 1.4.4.2). Catalysed by glycine cleavage system P protein (glycine dehydrogenase): gcvP (NCTC10288_00768).
Step 2: [Protein]-S8-aminomethyldihydrolipoyllysine + Tetrahydrofolate <=> Dihydrolipoylprotein + 5,10-Methylenetetrahydrofolate + Ammonia (R04125, EC 2.1.2.10). Catalysed by glycine cleavage system T protein (aminomethyltransferase): gcvT_2 (NCTC10288_00767).
Step 3: Dihydrolipoylprotein => Lipoylprotein. Dihydrolipoylprotein + NAD+ <=> Lipoylprotein + NADH + H+ (R03815, EC 1.8.1.4). Catalysed by dihydrolipoyl dehydrogenase: lpd (NCTC10288_02272).
Step 4: From the substrate of step 2: Glycine + Tetrahydrofolate => Ammonia + 5,10-Methylenetetrahydrofolate. Glycine + Tetrahydrofolate + NAD+ <=> 5,10-Methylenetetrahydrofolate + Ammonia + CO2 + NADH + H+ (R01221, EC 1.4.1.27). Catalysed by glycine cleavage system P protein (glycine dehydrogenase): gcvP; dihydrolipoyl dehydrogenase: lpd; glycine cleavage system T protein (aminomethyltransferase): gcvT_2; glycine cleavage system H protein: gcvH (NCTC10288_00766).

Further reactions
* Glycine <=> L-Serine. 5,10-Methylenetetrahydrofolate + Glycine + H2O <=> Tetrahydrofolate + L-Serine (R00945, EC 2.1.2.1). Catalysed by glycine hydroxymethyltransferase: glyA (NCTC10288_01617).
* L-Serine => Pyruvate. L-Serine <=> Pyruvate + Ammonia (R00220, EC 4.3.1.17, 4.3.1.19). Catalysed by L-serine dehydratase: sdaA_1 (NCTC10288_01021), sdaA_2 (NCTC10288_01107); threonine dehydratase: ilvA (NCTC10288_00844).
* L-Threonine <=> Glycine. L-Threonine <=> Glycine + Acetaldehyde (R00751, EC 4.1.2.48). Catalysed by threonine aldolase: ltaE (NCTC10288_02061).
* Glycine <=> L-Allothreonine. L-Allothreonine <=> Glycine + Acetaldehyde (R06171, EC 4.1.2.48). Catalysed by threonine aldolase: ltaE.
* L-Threonine => 2-Oxobutanoate. L-Threonine <=> 2-Oxobutanoate + Ammonia (R00996, EC 4.3.1.19). Catalysed by threonine dehydratase: ilvA.
* L-Serine => L-Tryptophan. L-Serine + Indoleglycerol phosphate <=> L-Tryptophan + D-Glyceraldehyde 3-phosphate + H2O (R02722, EC 4.2.1.20). Catalysed by tryptophan synthase alpha chain: trpA (NCTC10288_00036); tryptophan synthase beta chain: trpB (NCTC10288_00037).
* D-Glycerate => 2-Phospho-D-glycerate. D-Glycerate + ATP <=> 2-Phospho-D-glycerate + ADP (R08572, EC 2.7.1.165). Catalysed by glycerate 2-kinase: glrK (NCTC10288_00873).
* 2-Phospho-D-glycerate <=> 3-Phospho-D-glycerate (R01518, EC 5.4.2.11). Catalysed by 2,3-bisphosphoglycerate-dependent phosphoglycerate mutase: gpmA (NCTC10288_02244).

Compounds on the reference map, across all species
CO2; Ammonia; Pyruvate; Glycine; Glyoxylate; L-Aspartate; L-Serine; L-Tryptophan; L-Cysteine; Tetrahydrofolate; 2-Oxobutanoate; Choline; 5,10-Methylenetetrahydrofolate; Hydroxypyruvate; L-Threonine; 3-Phospho-D-glycerate; Sarcosine; D-Glycerate; L-Homoserine; Creatine; 5-Aminolevulinate; L-Aspartate 4-semialdehyde; Methylglyoxal; Betaine aldehyde; Guanidinoacetate; 2-Phospho-D-glycerate; Betaine; D-Serine; 1,3-Diaminopropane; O-Phospho-L-serine; N,N-Dimethylglycine; O-Phospho-L-homoserine; [Protein]-S8-aminomethyldihydrolipoyllysine; Aminoacetone; Lipoylprotein; L-Cystathionine; Phosphatidylserine; Dihydrolipoylprotein; 4-Phospho-L-aspartate; (R)-1-Aminopropan-2-ol; 3-Phosphonooxypyruvate; L-2,4-Diaminobutanoate; L-2-Amino-3-oxobutanoic acid; L-Allothreonine; Ectoine; N(gamma)-Acetyldiaminobutyrate; 5-Hydroxyectoine; N(alpha)-Acetyl-L-2,4-diaminobutyrate

Modules complete in this genome
* Serine biosynthesis, glycerate-3P => serine (M00020)
* Threonine biosynthesis, aspartate => homoserine => threonine (M00018)
* Glycine cleavage system (M00621)

Related pathways
* Glycolysis / Gluconeogenesis; Citrate cycle (TCA cycle); Purine metabolism; Alanine, aspartate and glutamate metabolism; Cysteine and methionine metabolism; Valine, leucine and isoleucine biosynthesis; Lysine biosynthesis; Arginine and proline metabolism; Cyanoamino acid metabolism; D-Amino acid metabolism; Glycerophospholipid metabolism; Pyruvate metabolism; Glyoxylate and dicarboxylate metabolism; Propanoate metabolism; Methane metabolism; Porphyrin metabolism; Sulfur metabolism
